Pathway: Basal transcription factors - Suncus etruscus (white-toothed pygmy shrew)
KEGG pathway setr03022
Organism: Suncus etruscus (white-toothed pygmy shrew) (Eukaryotes > Animals > Mammals > Eulipotyphla)
The steps and any description are KEGG's general ones. This genome's genes are matched to them by orthology.
Class: Genetic Information Processing > Transcription

Genes:
- CDK7 (126001515): cyclin-dependent kinase 7 [K02202; EC 2.7.11.22, 2.7.11.23]
- TBPL2 (126003911): transcription initiation factor TFIID TATA-box-binding protein [K03120]
- TBP (126024753): transcription initiation factor TFIID TATA-box-binding protein [K03120]
- TBPL1 (126029719): transcription initiation factor TFIID TATA-box-binding protein [K03120]
- GTF2I (126031211): general transcription factor II-I isoform X1 [K03121]
- GTF2A1 (126004045): transcription initiation factor TFIIA large subunit [K03122]
- GTF2A1L (126024603): transcription initiation factor TFIIA large subunit [K03122]
- GTF2A2 (126009321): transcription initiation factor TFIIA small subunit [K03123]
- GTF2B (126005942): transcription initiation factor TFIIB [K03124]
- TAF1 (125999144): transcription initiation factor TFIID subunit 1 [K03125; EC 2.3.1.48, 2.7.11.1]
- TAF12 (126011323): transcription initiation factor TFIID subunit 12 [K03126]
- TAF13 (125997386): transcription initiation factor TFIID subunit 13 [K03127]
- TAF2 (126009047): transcription initiation factor TFIID subunit 2 [K03128]
- TAF4B (126003372): transcription initiation factor TFIID subunit 4B [K03129]
- TAF4 (126013845): transcription initiation factor TFIID subunit 4 [K03129]
- 126005927: LOW QUALITY PROTEIN: TAF5-like RNA polymerase II p300/CBP-associated factor-associated factor 65 kDa subunit 5L [K03130]
- TAF5L (126013401): TAF5-like RNA polymerase II p300/CBP-associated factor-associated factor 65 kDa subunit 5L [K03130]
- TAF5 (126033822): transcription initiation factor TFIID subunit 5 [K03130]
- TAF6L (126017621): TAF6-like RNA polymerase II p300/CBP-associated factor-associated factor 65 kDa subunit 6L [K03131]
- TAF6 (126030391): transcription initiation factor TFIID subunit 6 isoform X1 [K03131]
- 126030575: LOW QUALITY PROTEIN: transcription initiation factor TFIID subunit 6-like [K03131]
- 126030576: LOW QUALITY PROTEIN: transcription initiation factor TFIID subunit 6-like [K03131]
- 126030578: transcription initiation factor TFIID subunit 6-like isoform X1 [K03131]
- 126030579: transcription initiation factor TFIID subunit 6-like isoform X1 [K03131]
- 126031300: LOW QUALITY PROTEIN: transcription initiation factor TFIID subunit 6-like [K03131]
- 126031317: LOW QUALITY PROTEIN: transcription initiation factor TFIID subunit 6-like [K03131]
- TAF7 (126027899): transcription initiation factor TFIID subunit 7 [K03132]
- TAF10 (126018293): transcription initiation factor TFIID subunit 10 [K03134]
- 126030670: transcription initiation factor TFIID subunit 10-like [K03134]
- TAF11 (125996342): transcription initiation factor TFIID subunit 11 [K03135]
- GTF2E1 (126026252): transcription initiation factor TFIIE subunit alpha [K03136]
- GTF2E2 (126006860): transcription initiation factor TFIIE subunit beta [K03137]
- GTF2F1 (126031151): transcription initiation factor TFIIF subunit alpha [K03138]
- 126011711: transcription initiation factor TFIIF subunit beta [K03139; EC 5.6.2.-]
- GTF2F2 (126016270): transcription initiation factor TFIIF subunit beta [K03139; EC 5.6.2.-]
- GTF2H1 (126018916): transcription initiation factor TFIIH subunit 1 [K03141]
- GTF2H2 (126001511): transcription initiation factor TFIIH subunit 2 [K03142]
- GTF2H3 (126002030): transcription initiation factor TFIIH subunit 3 [K03143]
- GTF2H4 (125996430): transcription initiation factor TFIIH subunit 4 [K03144]
- CCNH (125998018): cyclin H [K06634]
- MNAT1 (126004066): CDK-activating kinase assembly factor MAT1 [K10842]
- ERCC3 (126008838): general transcription and DNA repair factor IIH helicase subunit XPB [K10843; EC 5.6.2.4]
- ERCC2 (126028202): general transcription and DNA repair factor IIH helicase subunit XPD [K10844; EC 5.6.2.3]
- GTF2H5 (125996521): TFIIH basal transcription factor complex TTD-A subunit [K10845]
- TAF8 (125995978): transcription initiation factor TFIID subunit 8 [K14649]
- 126030619: transcription initiation factor TFIID subunit 8 [K14649]
- TAF3 (126013280): transcription initiation factor TFIID subunit 3 [K14650]
- TAF15 (126033089): TATA-binding protein-associated factor 2N [K14651]
